hsa-miR-185-3p
Organism: Homo sapiens
Evidence: text mining, prediction, high-throughput screens or automatic expansion of pathway diagrams; not curated as such by hand
Identifier: MIMAT0004611

Text-mined or predicted regulation:
- Transcription factors without a cited paper, each regulates transcription of hsa-miR-185-3p: GATA1, GATA2, SETDB1, TAL1 [ENCODE]